Pathway: Thyroid hormone signaling pathway - Dipodomys ordii (Ord's kangaroo rat)
KEGG pathway dord04919
Organism: Dipodomys ordii (Ord's kangaroo rat) (Eukaryotes > Animals > Mammals > Rodents)
Derived from the reference map by orthology, which does not show that the pathway is active here.
Class: Organismal Systems > Endocrine system

Interactions and regulation (reference wiring, genes placed by orthology):
* Triiodothyronine activates the complex of Itgb3 + Itgav.
* The complex of Itgb3 + Itgav indirectly activates Plcb2 group (Plcb2, Plcb1, Plcb4, Plcb3, Plcd4, Plcd1, Plcd3, Plce1, Plcg1, Plcg2) and Hras/Kras/Nras.
* Hras/Kras/Nras activates Raf1.
* Raf1 activates Map2k1/Map2k2 by phosphorylation.
* Map2k1/Map2k2 activates Mapk3/Mapk1 by phosphorylation.
* Mapk3/Mapk1 activates Stat1, Tp53, Esr1 and Thrb by phosphorylation.
* Mapk3/Mapk1 activates Atp1a1 group (Atp1a1, Atp1a2, Atp1a3, Atp1b2, Atp1b1, Atp1b4, Atp1b3, Fxyd2, 105996415 [ATP1A], 105995211 [ATP1B]).
* Plcb2 group activates D-myo-Inositol 1,4,5-trisphosphate and Diacylglycerol.
* Diacylglycerol activates Prkca/Prkcb/Prkcg.
* Prkca/Prkcb/Prkcg indirectly activates Mapk3/Mapk1.
* Prkca/Prkcb/Prkcg activates Slc9a1 by phosphorylation.
* 3',5'-Cyclic AMP activates Prkacb/Prkaca.
* Prkacb/Prkaca activates Map2k1/Map2k2.
* The complex of Ncor1 + Sin3a + Hdac1/Hdac2/Hdac3 binds the complex of Thra/Thrb + Rxra/Rxrb/Rxrg.
* Triiodothyronine binds Thra/Thrb.
* Thyroxine activates the complex of Itgb3 + Itgav.
* Calcium cation activates Prkca/Prkcb/Prkcg.
* The complex of Kat2b/Kat2a + Ncoa1/Ncoa2/Ncoa3 + Crebbp/Ep300 binds the complex of Thra/Thrb + Rxra/Rxrb/Rxrg.
* The complex of Med4 group (Med4, Med12l, Med12, Med13, Med13l, Med14, Med16, Med17, Med24, Med27, Med30) + Med1 + Med4 group binds the complex of Thra/Thrb + Rxra/Rxrb/Rxrg.
* Triiodothyronine activates the complex of Itgb3 + Itgav.
* The complex of Itgb3 + Itgav activates Src.
* Src activates Pik3cd group (Pik3cd, Pik3cb, Pik3ca, Pik3r1, Pik3r3, 106000559 [PIK3CA_B_D]) by phosphorylation.
* Pik3cd group indirectly activates Atp1a1 group.
* Pik3cd group activates Phosphatidylinositol-3,4,5-trisphosphate.
* Pik3cd group activates Thra.
* Pik3cd group indirectly induces expression of Rcan2 and Hif1a.
* Phosphatidylinositol-3,4,5-trisphosphate activates Akt1/Akt3/Akt2.
* Akt1/Akt3/Akt2 activates Mdm2, Tbc1d4 and Pfkfb2 by phosphorylation.
* Akt1/Akt3/Akt2 inhibits Gsk3b, Tsc2, Bad, Foxo1 and Casp9 by phosphorylation.
* Tsc2 inhibits Rheb.
* Rheb activates Mtor.
* Mdm2 inhibits Tp53.
* Hif1a induces expression of Slc2a1 and Pfkp/Pfkm/Pfkl.
* Thrb induces expression of Ccnd1, Gata4, Rcan1, Hif1a, Myc, Myh7/105992465 [MYH6_7], Atp2a1/Atp2a3/Atp2a2, Pln and Wnt4.
* Triiodothyronine binds Thrb and Thra.
* Thrb activates Pik3cd group.
* Pdpk1 activates Akt1/Akt3/Akt2.
* Thra induces expression of Myh7/105992465 [MYH6_7], Atp2a1/Atp2a3/Atp2a2, Pln, Wnt4, Notch1 group (Notch1, Notch3, Notch4, 105987058 [NOTCH2]) and Bmp4.
* Thyroxine binds Thra.
* Thra activates Actb/Actg1.

Genes:
* Wnt4 (105998559): wingless-type MMTV integration site family, member 4 [K00408]
* Pfkp (105980514): ATP-dependent 6-phosphofructokinase, platelet type [K00850; EC 2.7.1.11]
* Pfkm (105987540): ATP-dependent 6-phosphofructokinase, muscle type [K00850; EC 2.7.1.11]
* Pfkl (105993995): ATP-dependent 6-phosphofructokinase, liver type [K00850; EC 2.7.1.11]
* Pik3cd (105999080): phosphatidylinositol 4,5-bisphosphate 3-kinase catalytic subunit delta isoform isoform X1 [K00922; EC 2.7.1.153]
* Pik3cb (105999614): phosphatidylinositol 4,5-bisphosphate 3-kinase catalytic subunit beta isoform [K00922; EC 2.7.1.153]
* 106000559: phosphatidylinositol 4,5-bisphosphate 3-kinase catalytic subunit delta isoform-like isoform X1 [K00922; EC 2.7.1.153]
* Pik3ca (106001473): phosphatidylinositol 4,5-bisphosphate 3-kinase catalytic subunit alpha isoform isoform X1 [K00922; EC 2.7.1.153]
* Plcg1 (105981663): 1-phosphatidylinositol 4,5-bisphosphate phosphodiesterase gamma-1 [K01116; EC 3.1.4.11]
* Fxyd2 (105980812): sodium/potassium-transporting ATPase subunit gamma (FXYD domain-containing ion transport regulator 2) [K01538]
* Atp1a1 (105991925): sodium/potassium-transporting ATPase subunit alpha-1 [K01539; EC 7.2.2.13]
* 105996415: sodium/potassium-transporting ATPase subunit alpha-4-like [K01539; EC 7.2.2.13]
* Atp1a2 (105996538): sodium/potassium-transporting ATPase subunit alpha-2 [K01539; EC 7.2.2.13]
* Atp1a3 (105998060): sodium/potassium-transporting ATPase subunit alpha-3 [K01539; EC 7.2.2.13]
* Atp1b2 (105983410): sodium/potassium-transporting ATPase subunit beta-2 [K01540]
* Atp1b1 (105985138): sodium/potassium-transporting ATPase subunit beta-1 [K01540]
* Atp1b4 (105986982): protein ATP1B4 isoform X1 [K01540]
* 105995211: sodium/potassium-transporting ATPase subunit beta [K01540]
* Atp1b3 (105995971): sodium/potassium-transporting ATPase subunit beta-3 [K01540]
* Dio1 (105990013): type I iodothyronine deiodinase [K01562; EC 1.21.99.4]
* Bad (105989249): bcl2-associated agonist of cell death isoform X1 [K02158]
* Notch1 (105995603): neurogenic locus notch homolog protein 1 [K02599]
* Pik3r1 (105985370): phosphatidylinositol 3-kinase regulatory subunit alpha isoform X1 [K02649]
* Pik3r3 (105986178): phosphatidylinositol 3-kinase regulatory subunit gamma [K02649]
* Prkca (106003156): protein kinase C alpha type [K02677; EC 2.7.11.13]
* Hras (105998617): GTPase HRas isoform X1 [K02833]
* Gsk3b (105987982): glycogen synthase kinase-3 beta isoform X1 [K03083; EC 2.7.11.26]
* Prkacb (105987133): cAMP-dependent protein kinase catalytic subunit beta isoform X1 [K04345; EC 2.7.11.11]
* Prkaca (105999274): cAMP-dependent protein kinase catalytic subunit alpha [K04345; EC 2.7.11.11]
* Raf1 (105981244): RAF proto-oncogene serine/threonine-protein kinase [K04366; EC 2.7.11.1]
* Map2k1 (105981136): dual specificity mitogen-activated protein kinase kinase 1 [K04368; EC 2.7.12.2]
* Map2k2 (105990471): dual specificity mitogen-activated protein kinase kinase 2 [K04369; EC 2.7.12.2]
* Mapk3 (105981830): mitogen-activated protein kinase 3 [K04371; EC 2.7.11.24]
* Mapk1 (105997225): mitogen-activated protein kinase 1 [K04371; EC 2.7.11.24]
* Myc (105992358): myc proto-oncogene protein [K04377]
* Casp9 (105989961): caspase-9 isoform X1 [K04399; EC 3.4.22.62]
* Tp53 (105983546): cellular tumor antigen p53 isoform X1 [K04451]
* Akt1 (105983045): RAC-alpha serine/threonine-protein kinase [K04456; EC 2.7.11.1]
* Akt3 (105986533): RAC-gamma serine/threonine-protein kinase isoform X1 [K04456; EC 2.7.11.1]
* Akt2 (105998099): RAC-beta serine/threonine-protein kinase [K04456; EC 2.7.11.1]
* Crebbp (105981875): CREB-binding protein [K04498; EC 2.3.1.48]
* Ep300 (105991983): histone acetyltransferase p300 [K04498; EC 2.3.1.48]
* Ccnd1 (105989065): G1/S-specific cyclin-D1 [K04503]
* Ncor1 (105985720): nuclear receptor corepressor 1 [K04650]
* Bmp4 (105982610): bone morphogenetic protein 4 [K04662]
* Thra (106003102): thyroid hormone receptor alpha [K05547]
* Actb (105990935): actin, cytoplasmic 1 [K05692]
* Actg1 (105998427): actin, cytoplasmic 2 [K05692]
* Src (105981781): proto-oncogene tyrosine-protein kinase Src [K05704; EC 2.7.10.2]
* Slc9a1 (105999990): sodium\/hydrogen exchanger 1 [K05742]
* Pln (105998174): phospholamban [K05852]
* Atp2a1 (105981966): sarcoplasmic/endoplasmic reticulum calcium ATPase 1 isoform X1 [K05853; EC 7.2.2.10]
* Atp2a3 (105983463): sarcoplasmic/endoplasmic reticulum calcium ATPase 3 isoform X1 [K05853; EC 7.2.2.10]
* Atp2a2 (105990638): sarcoplasmic/endoplasmic reticulum calcium ATPase 2 [K05853; EC 7.2.2.10]
* Plcd4 (105987128): 1-phosphatidylinositol 4,5-bisphosphate phosphodiesterase delta-4 [K05857; EC 3.1.4.11]
* Plcd1 (105996244): 1-phosphatidylinositol 4,5-bisphosphate phosphodiesterase delta-1 [K05857; EC 3.1.4.11]
* Plcd3 (105997497): 1-phosphatidylinositol 4,5-bisphosphate phosphodiesterase delta-3 [K05857; EC 3.1.4.11]
* Plcb2 (105981148): 1-phosphatidylinositol 4,5-bisphosphate phosphodiesterase beta-2 [K05858; EC 3.1.4.11]
* Plcb1 (105981715): 1-phosphatidylinositol 4,5-bisphosphate phosphodiesterase beta-1 isoform X1 [K05858; EC 3.1.4.11]
* Plcb4 (105981749): 1-phosphatidylinositol 4,5-bisphosphate phosphodiesterase beta-4 [K05858; EC 3.1.4.11]
* Plcb3 (105989246): 1-phosphatidylinositol 4,5-bisphosphate phosphodiesterase beta-3 [K05858; EC 3.1.4.11]
* Plcg2 (105982979): 1-phosphatidylinositol 4,5-bisphosphate phosphodiesterase gamma-2 [K05859; EC 3.1.4.11]
* Plce1 (105999384): 1-phosphatidylinositol 4,5-bisphosphate phosphodiesterase epsilon-1 isoform X1 [K05860; EC 3.1.4.11]
* Kat2b (105989859): histone acetyltransferase KAT2B [K06062; EC 2.3.1.48]
* Kat2a (106003246): histone acetyltransferase KAT2A isoform X1 [K06062; EC 2.3.1.48]
* Hdac1 (105988767): histone deacetylase 1 [K06067; EC 3.5.1.98]
* Hdac2 (105998184): histone deacetylase 2 isoform X1 [K06067; EC 3.5.1.98]
* Pdpk1 (105982143): 3-phosphoinositide-dependent protein kinase 1 isoform X1 [K06276; EC 2.7.11.1]
* Itgav (105995249): integrin alpha-V [K06487]
* Itgb3 (105998521): integrin beta-3 [K06493]
* Mdm2 (105990389): E3 ubiquitin-protein ligase Mdm2 [K06643; EC 2.3.2.27]
* Foxo1 (105997128): forkhead box protein O1 [K07201]
* Mtor (105997410): serine/threonine-protein kinase mTOR [K07203; EC 2.7.11.1]
* Tsc2 (105982089): tuberin isoform X1 [K07207]
* Rheb (105993854): GTP-binding protein Rheb [K07208]
* Slc2a1 (105986152): MFS transporter, SP family, solute carrier family 2 (facilitated glucose transporter), member 1 [K07299]
* Dio3 (105984657): type III iodothyronine deiodinase [K07754; EC 1.21.99.3]
* Kras (105992272): GTPase KRas isoform X1 [K07827]
* Nras (105991947): GTPase NRas [K07828]
* Slc16a10 (105990031): MFS transporter, MCT family, solute carrier family 16 (monocarboxylic acid transporters), member 10 [K08187]
* Slc16a2 (105995188): MFS transporter, MCT family, solute carrier family 16 (monocarboxylic acid transporters), member 2 [K08231]
* Hif1a (105985239): hypoxia-inducible factor 1-alpha [K08268]
* Thrb (105981382): thyroid hormone receptor beta isoform X1 [K08362]
* Rxra (105995651): retinoic acid receptor RXR-alpha [K08524]
* Rxrb (105999883): retinoic acid receptor RXR-beta isoform X1 [K08525]
* Rxrg (105989632): retinoic acid receptor RXR-gamma isoform X1 [K08526]
* Esr1 (105993676): estrogen receptor isoform X1 [K08550]
* Slco1c1 (105992234): solute carrier organic anion transporter family, member 1C [K08747]
* Ncoa1 (105983687): LOW QUALITY PROTEIN: nuclear receptor coactivator 1 [K09101; EC 2.3.1.48]
* Gata4 (105991577): transcription factor GATA-4 [K09183]
* Stat1 (105995197): signal transducer and activator of transcription 1-alpha/beta [K11220]
* Ncoa2 (105994804): nuclear receptor coactivator 2 [K11255]
* Ncoa3 (105991647): nuclear receptor coactivator 3 [K11256; EC 2.3.1.48]
* Hdac3 (105988738): histone deacetylase 3 [K11404; EC 3.5.1.98]
* Sin3a (105982454): paired amphipathic helix protein Sin3a [K11644]
* Med17 (105995171): mediator of RNA polymerase II transcription subunit 17 [K15133]
* Med30 (105997724): mediator of RNA polymerase II transcription subunit 30 [K15143]
* Med1 (106003130): mediator of RNA polymerase II transcription subunit 1 [K15144]
* Med4 (105991936): mediator of RNA polymerase II transcription subunit 4 [K15146]
* Med14 (105993490): mediator of RNA polymerase II transcription subunit 14 [K15156]
* Med16 (105990362): mediator of RNA polymerase II transcription subunit 16 [K15159]
* Med12l (105995948): mediator of RNA polymerase II transcription subunit 12 [K15162]
* Med12 (105997288): mediator of RNA polymerase II transcription subunit 12 [K15162]
* Med13 (105983448): mediator of RNA polymerase II transcription subunit 13 [K15164]
* Med13l (105984273): mediator of RNA polymerase II transcription subunit 13 [K15164]
* Med24 (106003244): mediator of RNA polymerase II transcription subunit 24 [K15167]
* Med27 (105989282): mediator of RNA polymerase II transcription subunit 27 [K15170]
* 105992465: myosin heavy chain 6/7 [K17751]
* Myh7 (105992471): myosin-7 [K17751]
* Rcan1 (105994115): calcipressin-1 [K17901]
* Tbc1d4 (105980580): TBC1 domain family member 4 [K17902]
* Rcan2 (105987692): calcipressin-2 [K17903]
* Dio2 (105984595): type II iodothyronine deiodinase [K17904; EC 1.21.99.4]
* Pfkfb2 (105986517): 6-phosphofructo-2-kinase/fructose-2, 6-bisphosphatase 2 isoform X1 [K19029; EC 2.7.1.105, 3.1.3.46]
* Prkcb (105981822): protein kinase C beta type [K19662; EC 2.7.11.13]
* Prkcg (105994311): protein kinase C gamma type isoform X1 [K19663; EC 2.7.11.13]
* 105987058: neurogenic locus notch homolog protein 2 [K20994]
* Notch3 (105994647): neurogenic locus notch homolog protein 3 [K20995]
* Notch4 (105999892): neurogenic locus notch homolog protein 4 [K20996]
